Organism: Panicum hallii
Source: MapMan bin assignment (PLAZA 5.0)

Genes assigned to this bin (1):
- Pahal.9G379700

MapMan bin: Photosynthesis > calvin cycle > ribulose-1,5-bisphosphat carboxylase/oxygenase (RuBisCo) activity > RuBisCo assembly > auxiliary co-chaperone (CPN10)
Identifier: 1.2.1.2.3
Parent bin: Photosynthesis > calvin cycle > ribulose-1,5-bisphosphat carboxylase/oxygenase (RuBisCo) activity > RuBisCo assembly
